Organism: Pythium oligandrum. Proteins placed by automatic annotation (unreviewed entries).

Sub-pathway: L-ornithine and urea from L-arginine
Step 1 of 1: arginase (EC 3.5.3.1). Genes: Poli38472_005841 (A0A8K1CSZ5)
  L-arginine + H2O = urea + L-ornithine [RHEA:20569]

Pathway: urea cycle (nitrogen metabolism) in Pythium oligandrum.
